1,6-anhydro-N-acetylmuramate degradation in Pseudomonas reinekei

Class: Amino-sugar metabolism. Proteins placed by automatic annotation (unreviewed entries).

Member: anhydro-N-acetylmuramic acid kinase (EC 2.7.1.170). Genes: anmK (BVK86_09100, A0A1H0QP65)
  1,6-anhydro-N-acetyl-beta-muramate + ATP + H2O = N-acetyl-D-muramate 6-phosphate + ADP + H(+) [RHEA:24952]
